Gibberellin biosynthesis II (early C-3 hydroxylation)

Organism: Camelina sativa
Source: Plant Reactome R-CST-1119377; GO: gibberellin biosynthetic process (GO:0009686)

Inferred computationally, by protein orthology, from the curated rice pathway; names of forms and residue numbers follow that pathway's proteins.

Part of: Hormone signaling, transport, and metabolism

Steps in order:

1. GA14+O2+alpha-ketoglutarate->GA37+CO2+succinate
Equation: GA14 + O2 + 2OG → GA37 + CO2 + SUCCA
Location: cytosol
Where:
  GA14 = gibberellin A14
  2OG = 2-oxoglutarate(2-)
  GA37 = gibberellin A37
  SUCCA = succinate(2-)
Followed by: step 2

2. GA37+alpha-ketoglutarate+O2->GA36+succinate+CO2+H2O
Equation: GA37 + 2OG + O2 → GA36 + SUCCA + CO2 + H2O
Location: cytosol
Where:
  GA36 = gibberellin A36
Followed by: step 3

3. GA36+O2+alpha-ketoglutarate->GA4+succinate+CO2
Equation: GA36 + O2 + 2OG → GA4 + SUCCA + CO2
Location: cytosol
Where:
  GA4 = gibberellin A4